Pathway: Sulfur relay system - Gelria sp. Kuro-4
KEGG pathway gek04122
Organism: Gelria sp. Kuro-4 (Prokaryotes > Bacteria > Clostridia > Gelria)
Genes are placed on KEGG's reference pathway by orthology. The organism may not use every step.
Class: Genetic Information Processing > Folding, sorting and degradation

Ubiquitin and ubiquitin-like proteins (Ubls) are signalling messengers that control many cellular functions, such as cell proliferation, apoptosis, and DNA repair. It is suggested that Ub-protein modification evolved from prokaryotic sulfurtransfer systems. Molybdenum cofactor (Moco) and thiamin are sulfur-containing cofactors whose biosynthesis includes a key sulfur transfer step that uses unique sulfur carrier proteins, MoaD and ThiS. Ubiquitin, MoaD, and ThiS are all structurally related proteins whose C-termini are activated through adenylation by homologous E1-like enzymes. s2T biosynthesis may share similar chemistry with Moco and thiamin synthesis. In Saccharomyces cerevisiae, Urm1 and Uba4 function as part of a ubl protein conjugation system, though they have sequence homology to bacterial sulfur-transfer enzymes and the ability to function in sulfur transfer.

[Interactions and regulation (reference wiring, genes placed by orthology)]
- kuro4_02260 [moaD] group (kuro4_02260 [moaD], kuro4_03400 [moaD], kuro4_05040 [moaD], kuro4_15920 [moaD], kuro4_16320 [moaD]) binds kuro4_09470 [moeB].
- iscS/kuro4_03950 [iscS] activates kuro4_09470 [moeB].
- iscS/kuro4_03950 [iscS] activates thiI.

[Genes]
- kuro4_03950: cysteine desulfurase [K04487; EC 2.8.1.7]
- iscS (kuro4_19680): cysteine desulfurase IscS [K04487; EC 2.8.1.7]
- mnmA (kuro4_19660): tRNA-specific 2-thiouridylase MnmA [K00566; EC 2.8.1.13]
- moaA (kuro4_03240): GTP 3',8-cyclase [K03639; EC 4.1.99.22]
- kuro4_02260: hypothetical protein [K03636]
- kuro4_03400: hypothetical protein [K03636]
- kuro4_05040: hypothetical protein [K03636]
- kuro4_15920: hypothetical protein [K03636]
- kuro4_16320: hypothetical protein [K03636]
- kuro4_09470: thiamine/molybdopterin biosynthesis protein MoeB [K21029; EC 2.7.7.80]
- moaC (kuro4_03230): cyclic pyranopterin monophosphate synthase accessory protein [K03637; EC 4.6.1.17]
- thiI (kuro4_03940): putative tRNA sulfurtransferase [K03151; EC 2.8.1.4]

[Compounds on the reference map, across all species]
S-Adenosyl-L-methionine; L-Alanine; GTP; L-Cysteine; Thiamine; tRNA uridine; O-Acetyl-L-serine; Molybdopterin; tRNA containing 2-thiouridine; Molybdoenzyme molybdenum cofactor; Precursor Z

[Related pathways]
- Cysteine and methionine metabolism; Thiamine metabolism; Folate biosynthesis
